D-Amino acid metabolism - Pseudoxanthomonas winnipegensis
KEGG pathway pwi00470
Organism: Pseudoxanthomonas winnipegensis (Prokaryotes > Bacteria > other Gammaproteobacteria > Pseudoxanthomonas)
Derived from the reference map by orthology, which does not show that the pathway is active here.
Class: Metabolism > Metabolism of other amino acids

Hydroxyproline degradation, trans-4-hydroxy-L-proline => 2-oxoglutarate (module M00948, complete in this genome)
1. Hydroxyproline <=> cis-4-Hydroxy-D-proline (R03296, EC 5.1.1.8). Catalysed by 4-hydroxyproline epimerase: MWN52_09885.
2. cis-4-Hydroxy-D-proline => 1-Pyrroline-4-hydroxy-2-carboxylate. cis-4-Hydroxy-D-proline + Acceptor <=> 1-Pyrroline-4-hydroxy-2-carboxylate + Reduced acceptor (R11428, EC 1.5.99.-). Catalysed by D-hydroxyproline dehydrogenase subunit beta: MWN52_09880; D-hydroxyproline dehydrogenase subunit alpha: MWN52_09870; D-hydroxyproline dehydrogenase subunit gamma: MWN52_09875.
3. 1-Pyrroline-4-hydroxy-2-carboxylate => 2,5-Dioxopentanoate. 1-Pyrroline-4-hydroxy-2-carboxylate + H2O <=> 2,5-Dioxopentanoate + Ammonia (R02280, EC 3.5.4.22). Catalysed by 1-pyrroline-4-hydroxy-2-carboxylate deaminase: MWN52_09865.
4. 2,5-Dioxopentanoate => 2-Oxoglutarate. 2,5-Dioxopentanoate + NADP+ + H2O <=> 2-Oxoglutarate + NADPH + H+ (R00264, EC 1.2.1.26). Catalysed by 2,5-dioxopentanoate dehydrogenase: MWN52_09860.

Further reactions
  L-Arginine <=> D-Arginine (R00567, EC 5.1.1.10). Catalysed by amino-acid racemase: MWN52_06660.
  L-Alanine <=> D-Alanine (R00401, EC 5.1.1.1). Catalysed by alanine racemase: alr (MWN52_14935).
  D-Alanine => D-Alanyl-D-alanine. ATP + 2 D-Alanine <=> ADP + Orthophosphate + D-Alanyl-D-alanine (R01150, EC 6.3.2.4). Catalysed by D-alanine-D-alanine ligase: MWN52_03380.
  L-Glutamine <=> D-Glutamine (R00579, EC 5.1.1.10). Catalysed by amino-acid racemase: MWN52_06660.
  N-Acetyl-D-glutamate <=> N-Acetyl-L-glutamate (R13097, EC 5.1.1.25). Catalysed by L-Ala-D/L-Glu epimerase / N-acetyl-D-glutamate racemase: MWN52_16665.
  L-Serine <=> D-Serine (R00589, EC 5.1.1.10). Catalysed by amino-acid racemase: MWN52_06660.
  L-Ornithine <=> D-Ornithine (R00672, EC 5.1.1.10). Catalysed by amino-acid racemase: MWN52_06660.
  D-Phenylalanine => Phenylpyruvate. D-Phenylalanine + H2O + Quinone <=> Phenylpyruvate + Ammonia + Hydroquinone (R01374, EC 1.4.5.1). Catalysed by D-amino-acid dehydrogenase: MWN52_14940.
  L-Cysteine <=> D-Cysteine (R00903, EC 5.1.1.10). Catalysed by amino-acid racemase: MWN52_06660.
  LL-2,6-Diaminoheptanedioate <=> meso-2,6-Diaminoheptanedioate (R02735, EC 5.1.1.7). Catalysed by diaminopimelate epimerase: dapF (MWN52_03450).
  meso-2,6-Diaminoheptanedioate => L-Lysine. meso-2,6-Diaminoheptanedioate <=> L-Lysine + CO2 (R00451, EC 4.1.1.20). Catalysed by bifunctional diaminopimelate decarboxylase / aspartate kinase: MWN52_12510.
  L-Lysine <=> D-Lysine (R00460, EC 5.1.1.10). Catalysed by amino-acid racemase: MWN52_06660.

Modules complete in this genome
  Hydroxyproline degradation, trans-4-hydroxy-L-proline => 2-oxoglutarate (M00948)
